# Pentose and glucuronate interconversions - Corynebacterium faecale
KEGG pathway cfac00040
Organism: Corynebacterium faecale (Prokaryotes > Bacteria > Actinomycetota > Corynebacterium)
Derived from the reference map by orthology, which does not show that the pathway is active here.
Class: Metabolism > Carbohydrate metabolism

[Reactions]
UDP-glucose <=> UDP-glucuronate. UDP-glucose + H2O + 2 NAD+ <=> UDP-glucuronate + 2 NADH + 2 H+ (R00286, EC 1.1.1.22). Catalysed by UDPglucose 6-dehydrogenase: tuaD (CFAEC_12370).
D-Xylulose <=> D-Xylulose 5-phosphate. ATP + D-Xylulose <=> ADP + D-Xylulose 5-phosphate (R01639, EC 2.7.1.17). Catalysed by xylulokinase: xylB1 (CFAEC_00475).
D-Glucose 1-phosphate => UDP-glucose. UTP + D-Glucose 1-phosphate <=> Diphosphate + UDP-glucose (R00289, EC 2.7.7.9). Catalysed by UTP--glucose-1-phosphate uridylyltransferase: gtaB1 (CFAEC_02615), gtaB2 (CFAEC_03940).
D-Glucuronate <=> D-Fructuronate (R01482, EC 5.3.1.12). Catalysed by glucuronate isomerase: uxaC (CFAEC_10855).
D-Fructuronate <=> D-Mannonate. D-Mannonate + NAD+ <=> D-Fructuronate + NADH + H+ (R02454, EC 1.1.1.57). Catalysed by fructuronate reductase: mtlK2 (CFAEC_10860).
D-Galacturonate <=> D-Tagaturonate (R01983, EC 5.3.1.12). Catalysed by glucuronate isomerase: uxaC.
D-Ribulose 5-phosphate <=> D-Xylulose 5-phosphate (R01529, EC 5.1.3.1). Catalysed by ribulose-phosphate 3-epimerase: rpe (CFAEC_07640).
